Adenosylcobalamin biosynthesis in Aquibium carbonis

Class: Cofactor biosynthesis. Proteins placed by automatic annotation (unreviewed entries).

Sub-pathway: adenosylcobalamin from cob(II)yrinate a,c-diamide
Step 2 of 7: corrinoid adenosyltransferase (EC 2.5.1.17). Genes: EJC49_12015 (A0A429YXE3)
  2 cob(II)yrinate a,c diamide + reduced [electron-transfer flavoprotein] + 2 ATP = 2 adenosylcob(III)yrinate a,c-diamide + 2 triphosphate + oxidized [electron-transfer flavoprotein] + 3 H(+) [RHEA:11528]
  2 cob(II)alamin + reduced [electron-transfer flavoprotein] + 2 ATP = 2 adenosylcob(III)alamin + 2 triphosphate + oxidized [electron-transfer flavoprotein] + 3 H(+) [RHEA:28671]
